# Aminoacyl-tRNA biosynthesis - Globicatella sanguinis
KEGG pathway gsg00970
Organism: Globicatella sanguinis (Prokaryotes > Bacteria > Bacilli > Globicatella)
Projected from a reference pathway through KEGG orthologs, so not all of it need apply to this organism.
Only part of this genome's gene assignments is listed here.
Class: Genetic Information Processing > Translation

Reactions:
* L-Tyrosine => L-Tyrosyl-tRNA(Tyr). ATP + L-Tyrosine + tRNA(Tyr) <=> AMP + Diphosphate + L-Tyrosyl-tRNA(Tyr) (R02918, EC 6.1.1.1). Catalysed by tyrosyl-tRNA synthetase: tyrS (CYJ72_006620).
* L-Alanine => L-Alanyl-tRNA. ATP + L-Alanine + tRNA(Ala) <=> AMP + Diphosphate + L-Alanyl-tRNA (R03038, EC 6.1.1.7). Catalysed by alanyl-tRNA synthetase: alaS (CYJ72_000150).
* L-Arginine => L-Arginyl-tRNA(Arg). ATP + L-Arginine + tRNA(Arg) <=> AMP + Diphosphate + L-Arginyl-tRNA(Arg) (R03646, EC 6.1.1.19). Catalysed by arginyl-tRNA synthetase: argS (CYJ72_004580).
* L-Asparagine => L-Asparaginyl-tRNA(Asn). ATP + L-Asparagine + tRNA(Asn) <=> AMP + Diphosphate + L-Asparaginyl-tRNA(Asn) (R03648, EC 6.1.1.22). Catalysed by asparaginyl-tRNA synthetase: asnS (CYJ72_000030).
* L-Asparaginyl-tRNA(Asn) => L-Aspartyl-tRNA(Asn). L-Asparaginyl-tRNA(Asn) + L-Glutamate + Orthophosphate + ADP <=> L-Aspartyl-tRNA(Asn) + L-Glutamine + ATP + H2O (R04212, EC 6.3.5.6). Catalysed by aspartyl-tRNA(Asn)/glutamyl-tRNA(Gln) amidotransferase subunit A: gatA (CYJ72_002625); aspartyl-tRNA(Asn)/glutamyl-tRNA(Gln) amidotransferase subunit B: gatB (CYJ72_002620); aspartyl-tRNA(Asn)/glutamyl-tRNA(Gln) amidotransferase subunit C: gatC (CYJ72_002630).
* L-Cysteine => L-Cysteinyl-tRNA(Cys). ATP + L-Cysteine + tRNA(Cys) <=> AMP + Diphosphate + L-Cysteinyl-tRNA(Cys) (R03650, EC 6.1.1.16). Catalysed by cysteinyl-tRNA synthetase: cysS (CYJ72_005900).
* L-Glutamate => L-Glutamyl-tRNA(Gln). ATP + L-Glutamate + tRNA(Gln) <=> AMP + Diphosphate + L-Glutamyl-tRNA(Gln) (R03651, EC 6.1.1.24). Catalysed by nondiscriminating glutamyl-tRNA synthetase: gltX (CYJ72_005895).
* Glutaminyl-tRNA => L-Glutamyl-tRNA(Gln). Glutaminyl-tRNA + L-Glutamate + Orthophosphate + ADP <=> L-Glutamyl-tRNA(Gln) + L-Glutamine + ATP + H2O (R03905, EC 6.3.5.7). Catalysed by aspartyl-tRNA(Asn)/glutamyl-tRNA(Gln) amidotransferase subunit A: gatA; aspartyl-tRNA(Asn)/glutamyl-tRNA(Gln) amidotransferase subunit B: gatB; aspartyl-tRNA(Asn)/glutamyl-tRNA(Gln) amidotransferase subunit C: gatC.
* Glycine => Glycyl-tRNA(Gly). ATP + Glycine + tRNA(Gly) <=> AMP + Diphosphate + Glycyl-tRNA(Gly) (R03654, EC 6.1.1.14). Catalysed by glycyl-tRNA synthetase alpha chain: glyQ (CYJ72_011455); glycyl-tRNA synthetase beta chain: glyS (CYJ72_011460).
* L-Histidine => L-Histidyl-tRNA(His). ATP + L-Histidine + tRNA(His) <=> AMP + Diphosphate + L-Histidyl-tRNA(His) (R03655, EC 6.1.1.21). Catalysed by histidyl-tRNA synthetase: hisS (CYJ72_001195).
* L-Isoleucine => L-Isoleucyl-tRNA(Ile). ATP + L-Isoleucine + tRNA(Ile) <=> AMP + Diphosphate + L-Isoleucyl-tRNA(Ile) (R03656, EC 6.1.1.5). Catalysed by isoleucyl-tRNA synthetase: ileS (CYJ72_002115).
* L-Leucine => L-Leucyl-tRNA. ATP + L-Leucine + tRNA(Leu) <=> AMP + Diphosphate + L-Leucyl-tRNA (R03657, EC 6.1.1.4). Catalysed by leucyl-tRNA synthetase: leuS (CYJ72_003905).
* L-Lysine => L-Lysyl-tRNA. ATP + L-Lysine + tRNA(Lys) <=> AMP + Diphosphate + L-Lysyl-tRNA (R03658, EC 6.1.1.6). Catalysed by lysyl-tRNA synthetase, class II: lysS (CYJ72_006310).
* L-Methionine => L-Methionyl-tRNA. ATP + L-Methionine + tRNA(Met) <=> AMP + Diphosphate + L-Methionyl-tRNA (R03659, EC 6.1.1.10). Catalysed by methionyl-tRNA synthetase: metG (CYJ72_007735).
* L-Methionyl-tRNA + 10-Formyltetrahydrofolate <=> Tetrahydrofolate + N-Formylmethionyl-tRNA (R03940, EC 2.1.2.9). Catalysed by methionyl-tRNA formyltransferase: fmt (CYJ72_002375).
* L-Phenylalanine => L-Phenylalanyl-tRNA(Phe). ATP + L-Phenylalanine + tRNA(Phe) <=> AMP + Diphosphate + L-Phenylalanyl-tRNA(Phe) (R03660, EC 6.1.1.20). Catalysed by phenylalanyl-tRNA synthetase alpha chain: pheS (CYJ72_010340); phenylalanyl-tRNA synthetase beta chain: pheT (CYJ72_010345).
* L-Proline => L-Prolyl-tRNA(Pro). ATP + L-Proline + tRNA(Pro) <=> AMP + Diphosphate + L-Prolyl-tRNA(Pro) (R03661, EC 6.1.1.15). Catalysed by prolyl-tRNA synthetase: proS (CYJ72_007405).
* L-Serine => L-Seryl-tRNA(Ser). ATP + L-Serine + tRNA(Ser) <=> AMP + Diphosphate + L-Seryl-tRNA(Ser) (R03662, EC 6.1.1.11). Catalysed by seryl-tRNA synthetase: serS (CYJ72_002755).
* L-Threonine => L-Threonyl-tRNA(Thr). ATP + L-Threonine + tRNA(Thr) <=> AMP + Diphosphate + L-Threonyl-tRNA(Thr) (R03663, EC 6.1.1.3). Catalysed by threonyl-tRNA synthetase: thrS (CYJ72_010430).
* L-Tryptophan => L-Tryptophanyl-tRNA(Trp). ATP + L-Tryptophan + tRNA(Trp) <=> AMP + Diphosphate + L-Tryptophanyl-tRNA(Trp) (R03664, EC 6.1.1.2). Catalysed by tryptophanyl-tRNA synthetase: trpS (CYJ72_010195).
* L-Valine => L-Valyl-tRNA(Val). ATP + L-Valine + tRNA(Val) <=> AMP + Diphosphate + L-Valyl-tRNA(Val) (R03665, EC 6.1.1.9). Catalysed by valyl-tRNA synthetase: CYJ72_010850.
* L-Aspartate => L-Aspartyl-tRNA(Asp). tRNA(Asp) + L-Aspartate + ATP <=> L-Aspartyl-tRNA(Asp) + Diphosphate + AMP (R05577, EC 6.1.1.12). Catalysed by aspartyl-tRNA synthetase: aspS (CYJ72_001190).
* L-Glutamate => L-Glutamyl-tRNA(Glu). tRNA(Glu) + L-Glutamate + ATP <=> L-Glutamyl-tRNA(Glu) + Diphosphate + AMP (R05578, EC 6.1.1.24). Catalysed by nondiscriminating glutamyl-tRNA synthetase: gltX.
* L-Serine => L-Seryl-tRNA(Sec). ATP + L-Serine + tRNA(Sec) <=> AMP + Diphosphate + L-Seryl-tRNA(Sec) (R08218, EC 6.1.1.11). Catalysed by seryl-tRNA synthetase: serS.

Other genes on the map:
* CYJ72_006695: tRNA-Asp [K14221]
* CYJ72_006710: tRNA-Trp [K14235]
